Organism: Sus scrofa

Inferred computationally, by protein orthology, from the curated human pathway; names of forms and residue numbers follow that pathway's proteins.

Steps in order:

(1) Binding of PIK3 regulatory alpha subunit to GRB2:GAB1
Reaction: GRB2:GAB1 + PIK3R1 -> GRB2:GAB1:PIK3R1
Compartment: cytosol
Where:
  GRB2:GAB1 = complex of GRB2-1, GAB1
  GRB2:GAB1:PIK3R1 = complex of GRB2:GAB1, PIK3R1
References, PMID: 11606067
Follows, from another pathway: Binding of GRB2 to GAB1
Followed by: step 2, step 5
Leads on, in another pathway, to: Activated FGFR4:p-FRS2 binds GRB2:GAB1:PIK3R1; Activated FGFR2:p-FRS2:p-PPTN11 binds GRB2:GAB1:PI3KR1; Activated FGFR3:p-FRS2:p-PPTN11 binds GRB2:GAB1:PI3KR1; Activated FGFR4:p-FRS2:p-PPTN11 binds GRB2:GAB1:PI3KR1

(2) Activated FGFR1:p-FRS2 binds GRB2:GAB1:PIK3R1
Reaction: Activated FGFR1:p-FRS2 [plasma membrane] + GRB2:GAB1:PIK3R1 [cytosol] -> Activated FGFR1:p-FRS2:GRB2:GAB1:PIK3R1 [plasma membrane]
Where:
  Activated FGFR1:p-FRS2 = complex of p-6Y-FRS2(1-508), Activated FGFR1
  p-6Y-FRS2(1-508): with O4'-phospho-L-tyrosine at 436, O4'-phospho-L-tyrosine at 196, O4'-phospho-L-tyrosine at 306, O4'-phospho-L-tyrosine at 349, O4'-phospho-L-tyrosine at 392, O4'-phospho-L-tyrosine at 471
  Activated FGFR1 = any of Activated FGFR1b homodimer, Activated FGFR1c homodimer, Activated FGFR1c bound to FGF23:Klotho
  Activated FGFR1b homodimer = complex of HS, 2 FGFR1b-binding FGFs, p-8Y-FGFR1b dimer
  HS = heparan sulfate
  FGFR1b-binding FGFs = any of FGF1, FGF2(143-288), FGF3, FGF10, FGF22
  p-8Y-FGFR1b dimer = complex of 2 p-8Y-FGFR1b (FGFR1)
  p-8Y-FGFR1b (FGFR1): with O4'-phospho-L-tyrosine at 463, O4'-phospho-L-tyrosine at 583, O4'-phospho-L-tyrosine at 585, O4'-phospho-L-tyrosine at 653, O4'-phospho-L-tyrosine at 654, O4'-phospho-L-tyrosine at 730, O4'-phospho-L-tyrosine at 766, O4'-phospho-L-tyrosine at 776
  Activated FGFR1c homodimer = complex of 2 FGFR1c-binding FGFs, 2 p-8Y-FGFR1c (FGFR1), HS
  FGFR1c-binding FGFs = any of FGF1, FGF2(143-288), FGF4, FGF5-1, FGF6, FGF8-1, FGF9, FGF17-1, FGF20, GalNAc-T178-FGF23(25-251)
  GalNAc-T178-FGF23(25-251): with O-(N-acetylamino)galactosyl-L-threonine at 178
  p-8Y-FGFR1c (FGFR1): with O4'-phospho-L-tyrosine at 463, O4'-phospho-L-tyrosine at 583, O4'-phospho-L-tyrosine at 585, O4'-phospho-L-tyrosine at 653, O4'-phospho-L-tyrosine at 654, O4'-phospho-L-tyrosine at 730, O4'-phospho-L-tyrosine at 766, O4'-phospho-L-tyrosine at 776
  Activated FGFR1c bound to FGF23:Klotho = complex of 2 p-8Y-FGFR1c (FGFR1), HS, 2 Klotho bound to FGF23
  Klotho bound to FGF23 = complex of Klotho homodimer, FGF23(25-251)
  Klotho homodimer = complex of 2 Klotho
  Klotho = any of Membrane-bound Klotho homodimer, Secreted Klotho homodimer
  Membrane-bound Klotho homodimer = complex of 2 Homologues of KL-1
  Homologues of KL-1 = any of KL-1
  Secreted Klotho homodimer = complex of 2 Homologues of KL-2
  Homologues of KL-2 = any of KL-2
  Activated FGFR1:p-FRS2:GRB2:GAB1:PIK3R1 = complex of Activated FGFR1:p-FRS2, GRB2:GAB1:PIK3R1
References, PMID: 9182757, 9632781, 14534538, 11353842
Follows, from another pathway: Activated FGFR1 phosphorylates FRS2
Followed by: step 3

(3) Activated FGFR1:p-FRS2:GRB2:GAB1:PI3KR1 binds PIK3CA
Reaction: PIK3CA [cytosol] + Activated FGFR1:p-FRS2:GRB2:GAB1:PIK3R1 [plasma membrane] -> Activated FGFR1:p-FRS2:GRB2:GAB1:PI3K [plasma membrane]
Where:
  Activated FGFR1:p-FRS2:GRB2:GAB1:PI3K = complex of PIK3CA, Activated FGFR1:p-FRS2:GRB2:GAB1:PIK3R1
References, PMID: 10648629, 15863030, 11353842, 11606067, 19805105, 21827948
Followed by: step 4
Leads on, in another pathway, to: PI3K phosphorylates PIP2 to PIP3

(4) FGFR1-associated PI3K phosphorylates PIP2 to PIP3
Reaction: PIP2 [plasma membrane] + ATP [cytosol] -> ADP [cytosol] + PIP3 [plasma membrane]
Catalysed by: Activated FGFR1:p-FRS2:GRB2:GAB1:PI3K [plasma membrane], 1-phosphatidylinositol-4,5-bisphosphate 3-kinase activity (EC 2.7.1.153)
Where:
  PIP2 = 1-phosphatidyl-1D-myo-inositol 4,5-bisphosphate(5-)
  PIP3 = 1-phosphatidyl-1D-myo-inositol 3,4,5-trisphosphate(7-)
References, PMID: 11353842

(5) Activated FGFR1:p-FRS2:p-PPTN11 binds GRB2:GAB1:PI3KR1
Reaction: Activated FGFR1:p-FRS2:p-PTPN11 [plasma membrane] + GRB2:GAB1:PIK3R1 [cytosol] -> Activated FGFR:p-FRS2:p-PTPN11:GRB2:GAB1:PIK3R1 [plasma membrane]
Where:
  Activated FGFR1:p-FRS2:p-PTPN11 = complex of Activated FGFR1:p-FRS2, p-Y542,Y580-PTPN11
  p-Y542,Y580-PTPN11: with O4'-phospho-L-tyrosine at 542, O4'-phospho-L-tyrosine at 580
  Activated FGFR:p-FRS2:p-PTPN11:GRB2:GAB1:PIK3R1 = complex of Activated FGFR1:p-FRS2:p-PTPN11, GRB2:GAB1:PIK3R1
References, PMID: 9632781, 9045692, 9299490, 11353842
Followed by: step 6

(6) Activated FGFR1:p-FRS2:p-PPTN11:GRB2:GAB1:PIK3R1 binds PIK3CA
Reaction: Activated FGFR:p-FRS2:p-PTPN11:GRB2:GAB1:PIK3R1 [plasma membrane] + PIK3CA [cytosol] -> Activated FGFR1:p-FRS2:p-PTPN11:GRB2:GAB1:PI3K [plasma membrane]
Where:
  Activated FGFR1:p-FRS2:p-PTPN11:GRB2:GAB1:PI3K = complex of Activated FGFR:p-FRS2:p-PTPN11:GRB2:GAB1:PIK3R1, PIK3CA
References, PMID: 10648629, 15863030, 11353842, 11606067, 19805105, 21827948
Followed by: step 7
Leads on, in another pathway, to: PI3K phosphorylates PIP2 to PIP3

(7) FGFR1- and PTPN11- associated PI3K phosphorylates PIP2 to PIP3
Reaction: PIP2 [plasma membrane] + ATP [cytosol] -> ADP [cytosol] + PIP3 [plasma membrane]
Catalysed by: Activated FGFR1:p-FRS2:p-PTPN11:GRB2:GAB1:PI3K [plasma membrane], 1-phosphatidylinositol-4,5-bisphosphate 3-kinase activity (EC 2.7.1.153)
References, PMID: 15863030, 11353842

Participating genes (22): A0A286ZJU7, A0A5K1UB41, FGF1, FGF10, FGF17, FGF2, FGF20, FGF22, FGF23, FGF3, FGF4, FGF5, FGF6, FGF8, FGF9, FGFR1, FRS2, GAB1, GRB2, KL, PIK3R1, PTPN11

Pathway: PI-3K cascade:FGFR1
Reactome R-SSC-5654689

Part of: Downstream signaling of activated FGFR1

References, PMID: 12558974, 15863030, 11057895, 12089343, 10918587